Riboflavin metabolism - Chitinophaga pollutisoli
KEGG pathway cpol00740
Organism: Chitinophaga pollutisoli (Prokaryotes > Bacteria > Bacteroidota > Chitinophaga)
The steps and any description are KEGG's general ones. This genome's genes are matched to them by orthology.
Only part of this genome's gene assignments is listed here.
Class: Metabolism > Metabolism of cofactors and vitamins

Reactions
  GTP => 2,5-Diamino-6-(5-phospho-D-ribosylamino)pyrimidin-4(3H)-one. GTP + 4 H2O <=> Formate + 2,5-Diamino-6-(5-phospho-D-ribosylamino)pyrimidin-4(3H)-one + 2 Orthophosphate (R00425, EC 3.5.4.25). Catalysed by 3,4-dihydroxy 2-butanone 4-phosphate synthase / GTP cyclohydrolase II: WJU16_04225.
  2,5-Diamino-6-(5-phospho-D-ribosylamino)pyrimidin-4(3H)-one => 5-Amino-6-(5'-phosphoribosylamino)uracil. 2,5-Diamino-6-(5-phospho-D-ribosylamino)pyrimidin-4(3H)-one + H2O <=> 5-Amino-6-(5'-phosphoribosylamino)uracil + Ammonia (R03459, EC 3.5.4.26). Catalysed by diaminohydroxyphosphoribosylaminopyrimidine deaminase / 5-amino-6-(5-phosphoribosylamino)uracil reductase: ribD (WJU16_20055).
  5-Amino-6-(5'-phosphoribosylamino)uracil => 5-Amino-6-(5'-phospho-D-ribitylamino)uracil. 5-Amino-6-(5'-phospho-D-ribitylamino)uracil + NADP+ <=> 5-Amino-6-(5'-phosphoribosylamino)uracil + NADPH + H+ (R03458, EC 1.1.1.193). Catalysed by diaminohydroxyphosphoribosylaminopyrimidine deaminase / 5-amino-6-(5-phosphoribosylamino)uracil reductase: ribD.
  D-Ribulose 5-phosphate => L-3,4-Dihydroxybutan-2-one 4-phosphate. D-Ribulose 5-phosphate <=> L-3,4-Dihydroxybutan-2-one 4-phosphate + Formate (R07281, EC 4.1.99.12). Catalysed by 3,4-dihydroxy 2-butanone 4-phosphate synthase / GTP cyclohydrolase II: WJU16_04225.
  5-Amino-6-(1-D-ribitylamino)uracil + L-3,4-Dihydroxybutan-2-one 4-phosphate => 6,7-Dimethyl-8-(D-ribityl)lumazine. 5-Amino-6-(1-D-ribitylamino)uracil + L-3,4-Dihydroxybutan-2-one 4-phosphate <=> 6,7-Dimethyl-8-(D-ribityl)lumazine + 2 H2O + Orthophosphate (R04457, EC 2.5.1.78). Catalysed by 6,7-dimethyl-8-ribityllumazine synthase: ribH (WJU16_24795).
